# Predicted complex C5AR1-PAQR7-SLC29A2-XKR8
Organism: Homo sapiens
Complex Portal accession: CPX-19389

Components:
C5AR1 (C5a anaphylatoxin chemotactic receptor 1, UniProt P21730)
SLC29A2 (Equilibrative nucleoside transporter 2, UniProt Q14542)
PAQR7 (Membrane progestin receptor alpha, UniProt Q86WK9)
XKR8 (XK-related protein 8, UniProt Q9H6D3)

hu.MAP: huMAP3_13985.1
Evidence: machine learning method evidence used in automatic assertion (ECO:0008004)